LPS lipid A biosynthesis in Streptomyces aidingensis

Class: Bacterial outer membrane biogenesis. Proteins placed by automatic annotation (unreviewed entries).

Member: glucosamine-1-phosphate N-acetyltransferase (EC 2.3.1.157); UDP-N-acetylglucosamine diphosphorylase (EC 2.7.7.23). Genes: glmU (SAMN05421773_102129, A0A1I1GTT2)
  alpha-D-glucosamine 1-phosphate + acetyl-CoA = N-acetyl-alpha-D-glucosamine 1-phosphate + CoA + H(+) [RHEA:13725]
  N-acetyl-alpha-D-glucosamine 1-phosphate + UTP + H(+) = UDP-N-acetyl-alpha-D-glucosamine + diphosphate [RHEA:13509]
